L-methionine biosynthesis via de novo pathway in Halogeometricum limi

Class: Amino-acid biosynthesis. Proteins placed by automatic annotation (unreviewed entries).

Sub-pathway: L-homoserine from L-aspartate
Step 1 of 3: aspartate kinase (EC 2.7.2.4). Genes: SAMN04488124_0121 (A0A1I6FR67)
  L-aspartate + ATP = 4-phospho-L-aspartate + ADP [RHEA:23776]

Sub-pathway: O-acetyl-L-homoserine from L-homoserine
Step 1 of 1: homoserine O-acetyltransferase (EC 2.3.1.31). Genes: metXA (SAMN04488124_0081, A0A1I6FQL8)
  L-homoserine + acetyl-CoA = O-acetyl-L-homoserine + CoA [RHEA:13701]

Not placed at a step:
Other members. Genes: SAMN04488124_0520 (A0A1I6FY06), metE (SAMN04488124_2657, A0A1I6I053)
